A KEGG organism pathway
Organism: Vagococcus xieshaowenii (Prokaryotes > Bacteria > Bacilli > Vagococcus)
Derived from the reference map by orthology, which does not show that the pathway is active here.
Only part of this genome's gene assignments is listed here.

## Reactions
* UDP-N-acetyl-3-(1-carboxyvinyl)-D-glucosamine => UDP-N-acetylmuramate. UDP-N-acetylmuramate + NAD+ <=> UDP-N-acetyl-3-(1-carboxyvinyl)-D-glucosamine + NADH + H+ (R03191, EC 1.3.1.98). Catalysed by UDP-N-acetylmuramate dehydrogenase: murB (E4Z98_08435).
* UDP-N-acetylmuramoyl-L-alanine => UDP-N-acetylmuramoyl-L-alanyl-D-glutamate. ATP + UDP-N-acetylmuramoyl-L-alanine + D-Glutamate <=> ADP + Orthophosphate + UDP-N-acetylmuramoyl-L-alanyl-D-glutamate (R02783, EC 6.3.2.9). Catalysed by UDP-N-acetylmuramoylalanine--D-glutamate ligase: E4Z98_06545.
* UDPMurNAc(oyl-L-Ala-D-gamma-Glu-L-Lys-D-Ala-D-Ala) + di-trans,poly-cis-Undecaprenyl phosphate => MurAc(oyl-L-Ala-D-gamma-Glu-L-Lys-D-Ala-D-Ala)-diphospho-undecaprenol. UDPMurNAc(oyl-L-Ala-D-gamma-Glu-L-Lys-D-Ala-D-Ala) + di-trans,poly-cis-Undecaprenyl phosphate <=> UMP + MurAc(oyl-L-Ala-D-gamma-Glu-L-Lys-D-Ala-D-Ala)-diphospho-undecaprenol (R05629, EC 2.7.8.13). Catalysed by phospho-N-acetylmuramoyl-pentapeptide-transferase: E4Z98_06550.
* MurAc(oyl-L-Ala-D-gamma-Glu-L-Lys-D-Ala-D-Ala)-diphospho-undecaprenol => Undecaprenyl-diphospho-N-acetylmuramoyl-(N-acetylglucosamine)-L-alanyl-gamma-D-glutamyl-L-lysyl-D-alanyl-D-alanine. MurAc(oyl-L-Ala-D-gamma-Glu-L-Lys-D-Ala-D-Ala)-diphospho-undecaprenol + UDP-N-acetyl-alpha-D-glucosamine <=> Undecaprenyl-diphospho-N-acetylmuramoyl-(N-acetylglucosamine)-L-alanyl-gamma-D-glutamyl-L-lysyl-D-alanyl-D-alanine + UDP (R05662, EC 2.4.1.227). Catalysed by UDP-N-acetylglucosamine--N-acetylmuramyl-(pentapeptide) pyrophosphoryl-undecaprenol N-acetylglucosamine transferase: murG (E4Z98_06540).
* Undecaprenyl-diphospho-N-acetylmuramoyl-(N-acetylglucosamine)-L-alanyl-gamma-D-glutamyl-L-lysyl-D-alanyl-D-alanine => Undecaprenyl-diphospho-N-acetylmuramoyl-(N-acetylglucosamine)-L-alanyl-D-isoglutaminyl-L-lysyl-D-alanyl-D-alanine. ATP + Undecaprenyl-diphospho-N-acetylmuramoyl-(N-acetylglucosamine)-L-alanyl-gamma-D-glutamyl-L-lysyl-D-alanyl-D-alanine + Ammonia <=> ADP + Orthophosphate + Undecaprenyl-diphospho-N-acetylmuramoyl-(N-acetylglucosamine)-L-alanyl-D-isoglutaminyl-L-lysyl-D-alanyl-D-alanine (R05030, EC 6.3.5.13). Catalysed by lipid II isoglutaminyl synthase (glutamine-hydrolysing): E4Z98_04255; lipid II isoglutaminyl synthase (glutamine-hydrolysing): E4Z98_04260.
* UDP-N-acetylmuramoyl-L-alanyl-D-glutamate => UDP-N-acetylmuramoyl-L-alanyl-gamma-D-glutamyl-meso-2,6-diaminopimelate. ATP + UDP-N-acetylmuramoyl-L-alanyl-D-glutamate + meso-2,6-Diaminoheptanedioate <=> ADP + Orthophosphate + UDP-N-acetylmuramoyl-L-alanyl-gamma-D-glutamyl-meso-2,6-diaminopimelate (R02788, EC 6.3.2.13). Catalysed by UDP-N-acetylmuramoyl-L-alanyl-D-glutamate--2,6-diaminopimelate ligase: E4Z98_03640.
* UDP-N-acetylmuramoyl-L-alanyl-D-glutamyl-6-carboxy-L-lysyl-D-alanyl-D-alanine + di-trans,poly-cis-Undecaprenyl phosphate => Undecaprenyl-diphospho-N-acetylmuramoyl-L-alanyl-D-glutamyl-meso-2,6-diaminopimeloyl-D-alanyl-D-alanine. UDP-N-acetylmuramoyl-L-alanyl-D-glutamyl-6-carboxy-L-lysyl-D-alanyl-D-alanine + di-trans,poly-cis-Undecaprenyl phosphate <=> UMP + Undecaprenyl-diphospho-N-acetylmuramoyl-L-alanyl-D-glutamyl-meso-2,6-diaminopimeloyl-D-alanyl-D-alanine (R05630, EC 2.7.8.13). Catalysed by phospho-N-acetylmuramoyl-pentapeptide-transferase: E4Z98_06550.
* Undecaprenyl-diphospho-N-acetylmuramoyl-L-alanyl-D-glutamyl-meso-2,6-diaminopimeloyl-D-alanyl-D-alanine => Undecaprenyl-diphospho-N-acetylmuramoyl-(N-acetylglucosamine)-L-alanyl-D-glutamyl-meso-2,6-diaminopimeloyl-D-alanyl-D-alanine. Undecaprenyl-diphospho-N-acetylmuramoyl-L-alanyl-D-glutamyl-meso-2,6-diaminopimeloyl-D-alanyl-D-alanine + UDP-N-acetyl-alpha-D-glucosamine <=> Undecaprenyl-diphospho-N-acetylmuramoyl-(N-acetylglucosamine)-L-alanyl-D-glutamyl-meso-2,6-diaminopimeloyl-D-alanyl-D-alanine + UDP (R05032, EC 2.4.1.227). Catalysed by UDP-N-acetylglucosamine--N-acetylmuramyl-(pentapeptide) pyrophosphoryl-undecaprenol N-acetylglucosamine transferase: murG.
* UDP-N-acetyl-3-(1-carboxyvinyl)-D-glucosamine => UDP-N-acetylmuramate. UDP-N-acetylmuramate + NADP+ <=> UDP-N-acetyl-3-(1-carboxyvinyl)-D-glucosamine + NADPH + H+ (R03192, EC 1.3.1.98). Catalysed by UDP-N-acetylmuramate dehydrogenase: murB.
* di-trans,poly-cis-Undecaprenol => di-trans,poly-cis-Undecaprenyl phosphate. ATP + di-trans,poly-cis-Undecaprenol <=> ADP + di-trans,poly-cis-Undecaprenyl phosphate (R05626, EC 2.7.1.66). Catalysed by undecaprenol kinase: E4Z98_05675.

## Other genes on the map
* E4Z98_00185: D-alanyl-D-alanine carboxypeptidase [K07258; EC 3.4.16.4]
* E4Z98_07025: D-alanyl-D-alanine carboxypeptidase family protein [K07260; EC 3.4.17.14]
* E4Z98_06865: PBP1A family penicillin-binding protein [K12555; EC 2.4.99.28, 3.4.16.4]

This pathway is Peptidoglycan biosynthesis - Vagococcus xieshaowenii.
KEGG pathway vac00550
Class: Metabolism > Glycan biosynthesis and metabolism

Peptidoglycan is a macromolecule made of long aminosugar strands cross-linked by short peptides. It forms the cell wall in bacteria surrounding the cytoplasmic membrane. The glycan strands are typically comprised of repeating N-acetylglucosamine (GlcNAc) and N-acetylmuramic acid (MurNAc) disaccharides. Each MurNAc is linked to a peptide of three to five amino acid residues. Disaccharide subunits are first assembled on the cytoplasmic side of the bacterial membrane on a polyisoprenoid anchor (lipid I and II). Polymerization of disaccharide subunits by transglycosylases and cross-linking of glycan strands by transpeptidases occur on the other side of the membrane. Bacterial cell wall biosynthesis inhibitors form a major class of antibiotics.
